Phosphatidylserine biosynthesis in Amblyomma aureolatum

Class: Phospholipid metabolism. Proteins placed by automatic annotation (unreviewed entries).

Member: L-serine-phosphatidylethanolamine phosphatidyltransferase (EC 2.7.8.29). Genes: A0A1E1X9W0
  a 1,2-diacyl-sn-glycero-3-phosphoethanolamine + L-serine = a 1,2-diacyl-sn-glycero-3-phospho-L-serine + ethanolamine [RHEA:27606]
